A KEGG organism pathway
Organism: Candida dubliniensis (Eukaryotes > Fungi > Ascomycetes > Pichiomycetes)
The steps and any description are KEGG's general ones. This genome's genes are matched to them by orthology.

Interactions and regulation (reference wiring, genes placed by orthology):
* CD36_08560 [PAN2] binds CD36_54770 [PAN3].
* CD36_03170 [PABPC] activates CD36_54770 [PAN3] by binding.
* CD36_03170 [PABPC] activates CD36_64190 [CNOT7_8].

Genes:
* CD36_71050: non-essential hydrolase involved in mRNA decapping, putative [K12584; EC 3.6.1.59]
* CD36_03570: 3'-5' exoribonuclease, exosome subunit, putative [K07573]
* CD36_43480: exosome complex exonuclease, putative [K03679]
* CD36_01090: exosome complex component RRP40 [K03681]
* CD36_06120: exosome component RRP43, putative [K12586]
* CD36_27500: exosome complex exonuclease, putative [K12587]
* CD36_43580: exosome complex exonuclease rrp42 (ribosomal rna processing protein 42) [K12589]
* CD36_41980: 3'-to-5' phosphorolytic exoribonuclease, putative [K11600]
* CD36_20960: exosome 3->5 exonuclease complex component, rRNA processing, putative [K12590]
* CD36_23320: exosome complex exonuclease, putative [K03678]
* CD36_11570: exosome complex exonuclease subunit, putative [K12585; EC 3.1.13.-]
* CD36_04770: exosome component 3'-5' exonuclease [K12591; EC 3.1.13.-]
* CD36_07480: nuclear cofactor for exosome activity in the processing of stable RNAs, putative [K12592]
* CD36_25870: hypothetical protein [K12594]
* CD36_05090: topoisomerase 1-related protein TRF4, putative [K03514; EC 2.7.7.19]
* CD36_09220: mRNA processing and export modulator, putative [K12597]
* CD36_73050: DEAD-box ATP-dependent RNA helicase, putative [K12598; EC 5.6.2.6]
* CD36_34160: RNA helicase, putative [K12599; EC 5.6.2.6]
* CD36_09250: mediator of protection against dsRNA viruses, putative [K12600]
* CD36_64410: antiviral protein Ski8 orthologue, putative [K12601]
* CD36_07750: CCR4-NOT complex subunit, putative [K12603; EC 3.1.13.4]
* CD36_64860: subunit of the CCR4-NOT transcriptional complex, putative [K12604]
* CD36_00270: [CCR4-NOT transcription complex] NOT2 family component, putative [K12605]
* CD36_07820: general negative regulator of transcription, CCR4-NOT complex subunit, putative [K12580]
* CaNOT31 (CD36_16020): mRNA deadenylase and CCR4-NOT complex subunit Not3p, putative [K12580]
* NOT4 (CD36_28580): general negative regulator of transcription subunit, putative [K10643; EC 2.3.2.27]
* CD36_64190: RNase of the DEDD superfamily, putative [K12581]
* CD36_73530: CCR4/NOT1 complex homologue conserved subunit, putative [K12606]
* CD36_07940: hypothetical protein [K12608]
* CD36_11180: CCR4-NOT complex (transcriptional regulatory complex involved in mRNA initiation, elongation, and degradation) subunit, putative [K12609]
* CD36_03170: ARS consensus binding protein, putative [K13126]
* CD36_08560: pab1p-dependent poly(A)-nuclease, putative [K12571; EC 3.1.13.4]
* CD36_54770: poly(A)-nuclease subunit, putative [K12572]
* CD36_05150: mRNA decapping enzyme Dcp1, putative [K12612]
* CD36_33760: mRNA decapping enzyme subunit, putative [K12613; EC 3.6.1.62]
* CD36_06610: ATP-dependent RNA helicase, putative [K12614; EC 5.6.2.7]
* CD36_44850: enhancer of mRNA-decapping protein, putative [K12615]
* CD36_44510: topoisomerase II-associated deadenylation-dependent mRNA-decapping factor, putative [K12617]
* CD36_12450: 5'-3' exoribonuclease, DNA strand transfer protein beta, putative [K12618; EC 3.1.13.-]
* CD36_41070: 5'-3' exoribonuclease, putative [K12619; EC 3.1.13.-]
* CD36_29590: RNA processing complex subunit, putative [K12621]
* CD36_32960: U6 snRNA-associated Sm-like protein, putative [K12622]
* CD36_72250: U6 snRNA-associated Sm-like protein, putative [K12623]
* CD36_25280: U6 snRNA-associated Sm-like protein Lsm6, putative [K12625]
* CD36_53180: U6 snRNA-associated Sm-like protein, putative [K12626]
* CD36_52600: U6 snRNA-associated Sm-like protein, putative [K12627]
* CD36_08010: 2-phospho-D-glycerate hydro-lyase, putative [K01689; EC 4.2.1.11]
* CD36_54420: 6-phosphofructokinase subunit alpha, putative [K00850; EC 2.7.1.11]
* CD36_71630: 6-phosphofructokinase beta subunit, putative [K00850; EC 2.7.1.11]
* CD36_73680: endonuclease SceI kda subunit, putative [K04043]
* CD36_21650: Heat shock protein [K04043]
* CD36_31990: heat shock protein 60, mitochondrial precursor, putative [K04077; EC 5.6.1.7]

This pathway is RNA degradation - Candida dubliniensis.
KEGG pathway cdu03018
Class: Genetic Information Processing > Folding, sorting and degradation
